IMP biosynthesis via salvage pathway in Vibrio viridaestus

Class: Purine metabolism. Proteins placed by automatic annotation (unreviewed entries).

Sub-pathway: IMP from hypoxanthine
Step 1 of 1: hypoxanthine phosphoribosyltransferase (EC 2.4.2.8). Genes: hpt (EES38_04235, A0A3N9TIT7)
  IMP + diphosphate = hypoxanthine + 5-phospho-alpha-D-ribose 1-diphosphate [RHEA:17973]
  GMP + diphosphate = guanine + 5-phospho-alpha-D-ribose 1-diphosphate [RHEA:25424]

Sub-pathway: IMP from inosine
Step 1 of 1: inosine kinase (EC 2.7.1.73). Genes: gsk (EES38_16545, A0A3N9TCR1)
  inosine + ATP = IMP + ADP + H(+) [RHEA:21140]
  guanosine + ATP = GMP + ADP + H(+) [RHEA:27710]
